MapMan bin: RNA biosynthesis > RNA polymerase II-dependent transcription > transcription co-activation
Species: Oryza sativa Kitaake
Database: MapMan bin assignment (PLAZA 5.0)
Identifier: 15.3.4
Parent bin: RNA biosynthesis > RNA polymerase II-dependent transcription
Child terms with annotated genes: RNA biosynthesis > RNA polymerase II-dependent transcription > transcription co-activation > TAF module shared with SAGA/TFIId complexes (8); RNA biosynthesis > RNA polymerase II-dependent transcription > transcription co-activation > TFIId complex (17); RNA biosynthesis > RNA polymerase II-dependent transcription > transcription co-activation > SAGA complex (21); RNA biosynthesis > RNA polymerase II-dependent transcription > transcription co-activation > MEDIATOR complex (47)

RNA biosynthesis > RNA polymerase II-dependent transcription > transcription co-activation > TAF module shared with SAGA/TFIId complexes (8):
OsKitaake01g406600, OsKitaake09g108800, OsKitaake01g183900, OsKitaake06g234200, OsKitaake07g067500, OsKitaake03g213000, OsKitaake01g398500, OsKitaake07g226900

RNA biosynthesis > RNA polymerase II-dependent transcription > transcription co-activation > TFIId complex (17):
OsKitaake03g228000, OsKitaake09g095800, OsKitaake06g232000, OsKitaake02g298500, OsKitaake01g156900, OsKitaake01g260900, OsKitaake01g279700, OsKitaake06g025400, OsKitaake12g186200, OsKitaake03g250200, OsKitaake03g277400, OsKitaake10g107300, OsKitaake09g041800, OsKitaake07g107500, OsKitaake02g270900, OsKitaake12g189100, OsKitaake05g125400

RNA biosynthesis > RNA polymerase II-dependent transcription > transcription co-activation > SAGA complex (21):
OsKitaake01g012300, OsKitaake01g156900, OsKitaake01g450000, OsKitaake01g486100, OsKitaake02g024401, OsKitaake03g340100, OsKitaake03g348800, OsKitaake04g062700, OsKitaake04g285000, OsKitaake04g292700, OsKitaake05g006100, OsKitaake05g127000, OsKitaake05g127300, OsKitaake06g232000, OsKitaake06g294500, OsKitaake07g250200, OsKitaake07g259700, OsKitaake10g082500, OsKitaake10g096600, OsKitaake12g100300, OsKitaake12g189400

RNA biosynthesis > RNA polymerase II-dependent transcription > transcription co-activation > MEDIATOR complex (47):
- OsKitaake01g022200
- OsKitaake01g116700
- OsKitaake01g128700
- OsKitaake01g180300
- OsKitaake02g069700
- OsKitaake02g073100
- OsKitaake02g319300
- OsKitaake02g322500
- OsKitaake03g096800
- OsKitaake03g188000
- OsKitaake03g220700
- OsKitaake03g268300
- OsKitaake04g011600
- OsKitaake04g106100
- OsKitaake04g296100
- OsKitaake05g042000
- OsKitaake05g109700
- OsKitaake05g161600
- OsKitaake05g179900
- OsKitaake06g080700
- OsKitaake07g043400
- OsKitaake07g071800
- OsKitaake07g080200
- OsKitaake07g248300
- OsKitaake07g252700
- OsKitaake07g275800
- OsKitaake08g023100
- OsKitaake08g117000
- OsKitaake08g127400
- OsKitaake08g188400
- OsKitaake08g253600
- OsKitaake09g034666
- OsKitaake09g044700
- OsKitaake09g116800
- OsKitaake09g155700
- OsKitaake09g172700
- OsKitaake09g181400
- OsKitaake10g147400
- OsKitaake10g181900
- OsKitaake10g183600
- OsKitaake10g194200
- OsKitaake10g207900
- OsKitaake11g245400
- OsKitaake12g082500
- OsKitaake12g082600
- OsKitaake12g210800
- OsKitaake12g226300
